Pathway: Efferocytosis - Sphingopyxis macrogoltabida 203
KEGG pathway smaz04148
Organism: Sphingopyxis macrogoltabida 203 (Prokaryotes > Bacteria > Alphaproteobacteria > Sphingopyxis)
Projected from a reference pathway through KEGG orthologs, so not all of it need apply to this organism.
Class: Cellular Processes > Transport and catabolism

## Genes
  LH19_02830: arginase [K01476; EC 3.5.3.1]
  LH19_12970: agmatinase [K01476; EC 3.5.3.1]
  LH19_07805: decarboxylase [K01581; EC 4.1.1.17]
  LH19_09780: ubiquinol-cytochrome c reductase iron-sulfur subunit [K00411; EC 7.1.1.8]
